A KEGG organism pathway
Organism: Staphylococcus warneri (Prokaryotes > Bacteria > Bacilli > Staphylococcus)
Derived from the reference map by orthology, which does not show that the pathway is active here.

[Reaction sequence 1 (genes listed for only part of it)]
(1) Malonyl-[acyl-carrier protein] => Malonyl-[acp] methyl ester. Reaction R09543. No gene is listed for this step.
(2) Malonyl-[acp] methyl ester => 3-Ketoglutaryl-[acp] methyl ester. Malonyl-[acp] methyl ester + Malonyl-[acyl-carrier protein] <=> 3-Ketoglutaryl-[acp] methyl ester + CO2 + Acyl-carrier protein (R10115, EC 2.3.1.179). Catalysed by 3-oxoacyl-[acyl-carrier-protein] synthase II: A284_08830.
(3) 3-Ketoglutaryl-[acp] methyl ester => 3-Hydroxyglutaryl-[acp] methyl ester. 3-Ketoglutaryl-[acp] methyl ester + NADPH + H+ <=> 3-Hydroxyglutaryl-[acp] methyl ester + NADP+ (R10116, EC 1.1.1.100). Catalysed by 3-oxoacyl-[acyl-carrier protein] reductase: A284_07220, A284_07460.
(4) 3-Hydroxyglutaryl-[acp] methyl ester => Enoylglutaryl-[acp] methyl ester. 3-Hydroxyglutaryl-[acp] methyl ester <=> Enoylglutaryl-[acp] methyl ester + H2O (R10117, EC 4.2.1.59). Catalysed by 3-hydroxyacyl-[acyl-carrier-protein] dehydratase: fabZ (A284_03970).
(5) Enoylglutaryl-[acp] methyl ester => Glutaryl-[acp] methyl ester. Enoylglutaryl-[acp] methyl ester + NADPH + H+ <=> Glutaryl-[acp] methyl ester + NADP+ (R10118, EC 1.3.1.10). Catalysed by enoyl-[acyl-carrier protein] reductase I: A284_08720.
(6) Glutaryl-[acp] methyl ester => 3-Ketopimeloyl-[acp] methyl ester. Glutaryl-[acp] methyl ester + Malonyl-[acyl-carrier protein] <=> 3-Ketopimeloyl-[acp] methyl ester + CO2 + Acyl-carrier protein (R10119, EC 2.3.1.179). Catalysed by 3-oxoacyl-[acyl-carrier-protein] synthase II: A284_08830.
(7) 3-Ketopimeloyl-[acp] methyl ester => 3-Hydroxypimeloyl-[acp] methyl ester. 3-Ketopimeloyl-[acp] methyl ester + NADPH + H+ <=> 3-Hydroxypimeloyl-[acp] methyl ester + NADP+ (R10120, EC 1.1.1.100). Catalysed by 3-oxoacyl-[acyl-carrier protein] reductase: A284_07220, A284_07460.
(8) 3-Hydroxypimeloyl-[acp] methyl ester => Enoylpimeloyl-[acp] methyl ester. 3-Hydroxypimeloyl-[acp] methyl ester <=> Enoylpimeloyl-[acp] methyl ester + H2O (R10121, EC 4.2.1.59). Catalysed by 3-hydroxyacyl-[acyl-carrier-protein] dehydratase: fabZ.
(9) Enoylpimeloyl-[acp] methyl ester => Pimeloyl-[acyl-carrier protein] methyl ester. Enoylpimeloyl-[acp] methyl ester + NADPH + H+ <=> Pimeloyl-[acyl-carrier protein] methyl ester + NADP+ (R10122, EC 1.3.1.10). Catalysed by enoyl-[acyl-carrier protein] reductase I: A284_08720.
(10) Pimeloyl-[acyl-carrier protein] methyl ester => Pimeloyl-[acyl-carrier protein]. Reaction R09725. No gene is listed for this step.

[Further reactions]
* Dethiobiotin => Biotin. Dethiobiotin + Sulfur donor + 2 S-Adenosyl-L-methionine + 2 e- + 2 H+ <=> Biotin + 2 L-Methionine + 2 5'-Deoxyadenosine (R01078, EC 2.8.1.6). Catalysed by biotin synthase: A284_09000.
* Biotin => Biotinyl-5'-AMP. ATP + Biotin <=> Diphosphate + Biotinyl-5'-AMP (R01074, EC 6.3.4.15). Catalysed by BirA family transcriptional regulator, biotin operon repressor / biotin---[acetyl-CoA-carboxylase] ligase: A284_06390.
* Biotinyl-5'-AMP => Holo-[carboxylase]. Biotinyl-5'-AMP + Apo-[carboxylase] <=> AMP + Holo-[carboxylase] (R05145, EC 6.3.4.15). Catalysed by BirA family transcriptional regulator, biotin operon repressor / biotin---[acetyl-CoA-carboxylase] ligase: A284_06390.

This pathway is Biotin metabolism - Staphylococcus warneri.
KEGG pathway swa00780
Class: Metabolism > Metabolism of cofactors and vitamins
